Pathway: Hippo signaling pathway - multiple species - Myotis daubentonii (Daubenton's bat)
KEGG pathway mdt04392
Organism: Myotis daubentonii (Daubenton's bat) (Eukaryotes > Animals > Mammals > Chiroptera)
Derived from the reference map by orthology, which does not show that the pathway is active here.
Class: Environmental Information Processing > Signal transduction

Interactions and regulation (reference wiring, genes placed by orthology):
Key: -> activation, -| inhibition, => induced expression, =| repressed expression, --- binding, -+- dissociation, ..> indirect effect, -/- lost interaction, ... state change.
DCHS2/DCHS1 -> the complex of WWC1 + NF2 + FRMD1/FRMD6 (indirect effect)
RASSF1 -> STK3
STK3 -> LATS2/LATS1; MOB1A/MOB1B (phosphorylation)
LATS2/LATS1 -| YAP1/WWTR1/132235342 [YAP1] (phosphorylation)
RASSF6 -| STK3
FAT4 -> the complex of WWC1 + NF2 + FRMD1/FRMD6 (indirect effect)
CSNK1E -> the complex of WWC1 + NF2 + FRMD1/FRMD6 (indirect effect)
WWC1 -> the complex of SAV1 + STK3 (indirect effect)
RASSF4/RASSF2 -| STK3
LATS2/LATS1 -| YAP1/132235342 [YAP1] (phosphorylation)
LIMD1/WTIP/AJUBA -| SAV1; LATS2/LATS1
YAP1/WWTR1/132235342 [YAP1] --- TEAD2 group (TEAD2, TEAD4, TEAD3, TEAD1)
DCHS2/DCHS1 -> the complex of WWC1 + NF2 (indirect effect)
FAT4 -> the complex of WWC1 + NF2 (indirect effect)
CSNK1E -> the complex of WWC1 + NF2 (indirect effect)
WWC1 -> the complex of SAV1 + STK3 (indirect effect)
YAP1/132235342 [YAP1] --- TEAD2 group
LATS2/LATS1 -| YAP1/132235342 [YAP1]
PAK1 -> TEAD2 group (indirect effect)

Genes:
PAK1 (132240766): serine/threonine-protein kinase PAK 1 [K04409; EC 2.7.11.1]
STK3 (132219684): serine/threonine-protein kinase 3 isoform X1 [K04412]
MOB1A (132213200): MOB kinase activator 1 [K06685]
MOB1B (132218244): MOB kinase activator 1 [K06685]
LATS2 (132228198): serine/threonine-protein kinase LATS1/2 [K08791; EC 2.7.11.1]
LATS1 (132236796): serine/threonine-protein kinase LATS1/2 [K08791; EC 2.7.11.1]
CSNK1E (132226969): casein kinase 1, epsilon [K08960; EC 2.7.11.1]
TEAD2 (132216205): transcriptional enhancer factor [K09448]
TEAD4 (132228052): transcriptional enhancer factor [K09448]
TEAD3 (132237418): transcriptional enhancer factor [K09448]
TEAD1 (132240973): transcriptional enhancer factor [K09448]
RASSF1 (132215824): ras association domain-containing protein 1 isoform X1 [K09850]
RASSF4 (132214741): Ras association domain-containing protein 2/4 [K09851]
RASSF2 (132239390): Ras association domain-containing protein 2/4 [K09851]
RASSF6 (132218084): Ras association domain-containing protein 6 [K09854]
DCHS2 (132235451): protocadherin-16/23 [K16507]
DCHS1 (132240919): protocadherin-16/23 [K16507]
FAT4 (132235548): protocadherin Fat 4 [K16669]
LIMD1 (132215682): (RefSeq) LIM domain-containing protein 1 isoform X1 [K16682]
WTIP (132217037): (RefSeq) Wilms tumor protein 1-interacting protein isoform X1 [K16682]
AJUBA (132240476): (RefSeq) LIM domain-containing protein ajuba isoform X1 [K16682]
NF2 (132221656): merlin [K16684]
WWC1 (132235944): protein KIBRA [K16685]
SAV1 (132234937): scaffold protein salvador [K16686]
132235342: transcriptional coactivator YAP1 [K16687]
YAP1 (132240630): transcriptional coactivator YAP1 [K16687]
WWTR1 (132230547): WW domain-containing transcription regulator protein 1 [K16820]
FRMD1 (132236696): FERM domain-containing protein 1 [K16821]
FRMD6 (132234800): FERM domain-containing protein 6 [K16822]
